Organism: Trifolium pratense
Source: MapMan bin assignment (PLAZA 5.0)

Controlled reactive oxygen generation (15):
TPR.G36017, TPR.G7806, TPR.G31741, TPR.G29195, TPR.G7799, TPR.G39322, TPR.G7810, TPR.G6086, TPR.G12924, TPR.G23261, TPR.G33227, TPR.G33170, TPR.G2037, TPR.G6821, TPR.G12866

Enzymatic reactive oxygen scavenging (18):
TPR.G9143, TPR.G7114, TPR.G6935, TPR.G33102, TPR.G12964, TPR.G1553, TPR.G16129, TPR.G19249, TPR.G12827, TPR.G14387, TPR.G38117, TPR.G40476, TPR.G37594, TPR.G38866, TPR.G40791, TPR.G18121, TPR.G20782, TPR.G36757

Glutathione-based regulation (60):
TPR.G30620, TPR.G5979, TPR.G12862, TPR.G37138, TPR.G18267, TPR.G6817, TPR.G26728, TPR.G29061, TPR.G24727, TPR.G13396, TPR.G12805, TPR.G15292, TPR.G12446, TPR.G32558, TPR.G24725, TPR.G13629, TPR.G10398, TPR.G9416, TPR.G4109, TPR.G24631, TPR.G33204, TPR.G24730, TPR.G24673, TPR.G21851, TPR.G15236,
TPR.G18435, TPR.G5288, TPR.G25804, TPR.G24732, TPR.G7339, TPR.G24633, TPR.G18432, TPR.G33998, TPR.G36425, TPR.G34230, TPR.G2837, TPR.G6641, TPR.G12850, TPR.G13886, TPR.G33991, TPR.G33987, TPR.G35848, TPR.G24729, TPR.G25271, TPR.G26664, TPR.G24726, TPR.G12561, TPR.G6811, TPR.G22586, TPR.G5944,
TPR.G26413, TPR.G25279, TPR.G33164, TPR.G10405, TPR.G32528, TPR.G24724, TPR.G24728, TPR.G21470, TPR.G24731, TPR.G26719

Thiol-based regulation (51):
TPR.G33325, TPR.G36364, TPR.G1448, TPR.G31460, TPR.G18020, TPR.G26414, TPR.G38206, TPR.G722, TPR.G661, TPR.G4342, TPR.G30060, TPR.G23770, TPR.G10648, TPR.G16872, TPR.G39784, TPR.G6319, TPR.G5925, TPR.G31247, TPR.G27926, TPR.G25213, TPR.G23563, TPR.G4141, TPR.G26733, TPR.G24629, TPR.G23339,
TPR.G35501, TPR.G33750, TPR.G28619, TPR.G7650, TPR.G35788, TPR.G1223, TPR.G26745, TPR.G28356, TPR.G31242, TPR.G25899, TPR.G32664, TPR.G24328, TPR.G36386, TPR.G24630, TPR.G1061, TPR.G29104, TPR.G17024, TPR.G6178, TPR.G26702, TPR.G16569, TPR.G2391, TPR.G12337, TPR.G40664, TPR.G28418, TPR.G30479,
TPR.G1443

Ascorbate-based regulation (38):
TPR.G37400, TPR.G8835, TPR.G25856, TPR.G5705, TPR.G12899, TPR.G35735, TPR.G34571, TPR.G4387, TPR.G2698, TPR.G3114, TPR.G37755, TPR.G34561, TPR.G36668, TPR.G39232, TPR.G13994, TPR.G30454, TPR.G10322, TPR.G14347, TPR.G31376, TPR.G80, TPR.G12863, TPR.G9701, TPR.G36420, TPR.G14062, TPR.G345,
TPR.G1153, TPR.G6930, TPR.G19293, TPR.G24540, TPR.G32589, TPR.G8683, TPR.G2980, TPR.G25083, TPR.G16873, TPR.G16548, TPR.G5096, TPR.G13286, TPR.G14055

Tocopherol biosynthesis (11):
TPR.G13095, TPR.G25540, TPR.G32895, TPR.G28173, TPR.G34889, TPR.G239, TPR.G10168, TPR.G5436, TPR.G21922, TPR.G38857, TPR.G22812

MapMan bin: Redox homeostasis
Identifier: 10
Child terms with annotated genes: Redox homeostasis > controlled reactive oxygen generation (15); Redox homeostasis > enzymatic reactive oxygen scavenging (18); Redox homeostasis > glutathione-based redox regulation (60); Redox homeostasis > thiol-based redox regulation (51); Redox homeostasis > ascorbate-based redox regulation (38); Redox homeostasis > tocopherol biosynthesis (11)
